Organism: Sungouiella intermedia. Proteins placed by automatic annotation (unreviewed entries).

Member: triose-phosphate isomerase (EC 5.3.1.1). Genes: SAMEA4029010_CIC11G00000002914 (A0A1L0BSS5)
  D-glyceraldehyde 3-phosphate = dihydroxyacetone phosphate [RHEA:18585]
Member: phosphoenolpyruvate carboxykinase (ATP) (EC 4.1.1.49). Genes: SAMEA4029010_CIC11G00000000708 (A0A1L0BTJ1)
  oxaloacetate + ATP = phosphoenolpyruvate + ADP + CO2 [RHEA:18617]
Member: pyruvate carboxylase (EC 6.4.1.1). Genes: SAMEA4029010_CIC11G00000005841 (A0A1L0BX20)
  hydrogencarbonate + pyruvate + ATP = oxaloacetate + ADP + phosphate + H(+) [RHEA:20844]

Pathway: gluconeogenesis (carbohydrate biosynthesis) in Sungouiella intermedia.
